Apoptosis - multiple species - Rana temporaria (common frog)
KEGG pathway rtem04215
Organism: Rana temporaria (common frog) (Eukaryotes > Animals > Amphibians > Anura)
Derived from the reference map by orthology, which does not show that the pathway is active here.
Class: Cellular Processes > Cell growth and death

Interactions and regulation (reference wiring, genes placed by orthology)
- Key: -> activation, -| inhibition, => induced expression, =| repressed expression, --- binding, -+- dissociation, ..> indirect effect, -/- lost interaction, ... state change.
- FADD -> 120943730 [CASP8]
- 120943730 [CASP8] -> CASP7/120933073 [CASP7]
- BCL2L11/PMAIP1 -| BCL2/BCL2L1
- BCL2/BCL2L1 -| BAX; BAK1
- DIABLO -| BIRC2 group (BIRC2, XIAP, BIRC5, 120929382 [BIRC5])
- BIRC2 group -| CASP9; CASP7/120933073 [CASP7]; CASP3/120921507 [CASP3]
- CASP9 -> CASP7/120933073 [CASP7]; CASP3/120921507 [CASP3]
- HTRA2 -| BIRC2 group
- 120927552 [SEPT4] -| BIRC2 group
- 120940189 [CYC]/120943966 [CYC] -> APAF1
- APAF1 -> CASP9
- MAPK8/MAPK10 -> APAF1 (indirect effect)
- NGFR/120941685 [NGFR] -> FADD
- BCL2L1 -| BAK1

Genes
- APAF1 (120932156): apoptotic protease-activating factor 1 [K02084]
- BAX (120916527): apoptosis regulator BAX [K02159]
- BCL2 (120940635): apoptosis regulator Bcl-2 [K02161]
- CASP3 (120921481): caspase-3 [K02187; EC 3.4.22.56]
- 120921507: caspase-3-like isoform X1 [K02187; EC 3.4.22.56]
- FADD (120917101): FAS-associated death domain protein [K02373]
- BOK (120936494): Bcl-2-related ovarian killer protein [K02561]
- NGFR (120919124): tumor necrosis factor receptor superfamily member 16 [K02583]
- 120941685: tumor necrosis factor receptor superfamily member 16-like [K02583]
- 120933073: caspase-7-like [K04397; EC 3.4.22.60]
- CASP7 (120946831): caspase-7 [K04397; EC 3.4.22.60]
- 120943730: caspase-8-like isoform X1 [K04398; EC 3.4.22.61]
- CASP9 (120916261): caspase-9 [K04399; EC 3.4.22.62]
- MAPK8 (120909277): mitogen-activated protein kinase 8 isoform X1 [K04440; EC 2.7.11.24]
- MAPK10 (120915815): mitogen-activated protein kinase 10 isoform X1 [K04440; EC 2.7.11.24]
- BCL2L1 (120918411): bcl-2-like protein 1 [K04570]
- XIAP (120913744): E3 ubiquitin-protein ligase XIAP isoform X1 [K04725; EC 2.3.2.27]
- HTRA2 (120921526): serine protease HTRA2, mitochondrial [K08669; EC 3.4.21.108]
- BIRC5 (120919626): baculoviral IAP repeat-containing protein 5 [K08731]
- 120929382: baculoviral IAP repeat-containing protein 5.1-like [K08731]
- 120940189: cytochrome c [K08738]
- 120943966: cytochrome c [K08738]
- PMAIP1 (120927320): phorbol-12-myristate-13-acetate-induced protein 1 [K10131]
- DIABLO (120933754): diablo homolog, mitochondrial isoform X1 [K10522]
- BIRC6 (120935746): baculoviral IAP repeat-containing protein 6 [K10586; EC 2.3.2.23]
- BAK1 (120927258): bcl-2 homologous antagonist/killer [K14021]
- BIRC2 (120929024): baculoviral IAP repeat-containing protein 2 [K16060]
- BCL2L11 (120937682): bcl-2-like protein 11 [K16341]
- 120927552: septin-5-like isoform X1 [K16943]
